A KEGG organism pathway
Organism: Cytobacillus solani (Prokaryotes > Bacteria > Bacilli > Cytobacillus)
Projected from a reference pathway through KEGG orthologs, so not all of it need apply to this organism.
Only part of this genome's gene assignments is listed here.

Genes
xth (LIS82_15390): exodeoxyribonuclease III [K01142; EC 3.1.11.2]
LIS82_19500: deoxyribonuclease IV [K01151; EC 3.1.21.2]
LIS82_04750: DNA-3-methyladenine glycosylase [K01247; EC 3.2.2.21]
LIS82_06985: DNA-3-methyladenine glycosylase [K01247; EC 3.2.2.21]
LIS82_26025: DNA-3-methyladenine glycosylase [K01247; EC 3.2.2.21]
ligA (LIS82_03300): NAD-dependent DNA ligase LigA [K01972; EC 6.5.1.2]
polA (LIS82_20810): DNA polymerase I [K02335; EC 2.7.7.7]
mutY (LIS82_05470): A/G-specific adenine glycosylase [K03575; EC 3.2.2.31]
recJ (LIS82_20075): single-stranded-DNA-specific exonuclease RecJ [K07462; EC 3.1.-.-]
mutM (LIS82_20805): DNA-formamidopyrimidine glycosylase [K10563; EC 3.2.2.23, 4.2.99.18]
nth (LIS82_18015): endonuclease III [K10773; EC 3.2.2.-, 4.2.99.18]

Name of this pathway: Base excision repair - Cytobacillus solani
KEGG pathway csoa03410
Class: Genetic Information Processing > Replication and repair
